Terpenoid backbone biosynthesis in unclassified Clostridiales Family XIII. Incertae Sedis (metagenomic species pangenome msp_1053)
Subsystem of Gut microbiome atlas model msp_1053, a genome-scale metabolic model of unclassified Clostridiales Family XIII. Incertae Sedis (metagenomic species pangenome msp_1053). It holds 17 reactions.
The model file names no subsystems; reactions are grouped by the subsystem or pathway that their identifiers have in BiGG, VMH, KEGG or MetaCyc, so a group may be only a fragment of its pathway.

1. (R)-Mevalonate:NAD+ oxidoreductase (CoA-acetylating), EC 1.1.1.88
   2 NAD + CoA + Mevalonic acid ⇌ 2 NADH + 2 H+ + HMG-CoA  (cytosol)

2. ATP:(R)-mevalonate 5-phosphotransferase, EC 2.7.1.36
   ATP + Mevalonic acid → ADP + 5-phosphomevalonate  (cytosol)

3. ATP:(R)-5-phosphomevalonate phosphotransferase, EC 2.7.4.2
   ATP + 5-phosphomevalonate ⇌ ADP + 5-diphosphomevalonate  (cytosol)

4. ATP:(R)-5-diphosphomevalonate carboxy-lyase (dehydrating), EC 4.1.1.33
   ATP + 5-diphosphomevalonate → ADP + Phosphate + CO2 + Isopentenyldiphosphate  (cytosol)

5. Isopentenyl-diphosphate delta3-delta2-isomerase, EC 5.3.3.2
   Isopentenyldiphosphate ⇌ DMAPP  (cytosol)

6. Dimethylallyl-diphosphate:isopentenyl-diphosphate, EC 2.5.1.1, 2.5.1.10, 2.5.1.29
   Isopentenyldiphosphate + DMAPP → PPi + Geranyldiphosphate  (cytosol)

7. Geranyl-diphosphate:isopentenyl-diphosphate geranyltrans-transferase, EC 2.5.1.1, 2.5.1.10, 2.5.1.29
   Isopentenyldiphosphate + Geranyldiphosphate → PPi + Farnesyldiphosphate  (cytosol)

8. trans,trans-Farnesyl-diphosphate:isopentenyl-diphosphate, EC 2.5.1.29
   Isopentenyldiphosphate + Farnesyldiphosphate → PPi + Geranylgeranyl diphosphate  (cytosol)

9. rxn01487, EC 1.3.1.83
   3 NADPH + 3 H+ + Geranylgeranyl diphosphate → 3 NADP + Phytyl diphosphate  (cytosol)

10. decaprenyl synthase, EC 2.5.1.91
   7 Isopentenyldiphosphate + Farnesyldiphosphate → 7 PPi + all trans Decaprenyl diphosphate  (cytosol)

11. CTP: 2-C-Methyl-D-erythritol 4-phosphate cytidylyltransferase, EC 2.7.7.60
   CTP + 2-C-methyl-D-erythritol4-phosphate ⇌ PPi + 4--cytidine5-diphospho-2-C-methyl-D-erythritol  (cytosol)

12. ATP: 4-(Cytidine 5'-diphospho)-2-C-methyl-D-erythritol, EC 2.7.1.148
   ATP + 4--cytidine5-diphospho-2-C-methyl-D-erythritol ⇌ ADP + 2-phospho-4--cytidine5-diphospho-2-C-methyl-D-erythritol  (cytosol)

13. 2-Phospho-4-(cytidine 5'-diphospho)-2-C-methyl-D-erythritol, EC 4.6.1.12
   CMP + 2-C-methyl-D-erythritol2-4-cyclodiphosphate → 2-phospho-4--cytidine5-diphospho-2-C-methyl-D-erythritol  (cytosol)

14. 1-Deoxy-D-xylulose-5-phosphate isomeroreductase, EC 1.1.1.267
   NADP + 2-C-methyl-D-erythritol4-phosphate ⇌ NADPH + H+ + 1-deoxy-D-xylulose5-phosphate  (cytosol)

15. (E)-4-hydroxy-3-methylbut-2-en-1-yl-diphosphate:oxidized ferredoxinoxidoreductase (hydrating), EC 1.17.7.1
   2-C-methyl-D-erythritol2-4-cyclodiphosphate + 2 Reducedferredoxin ⇌ H2O + 1-Hydroxy-2-methyl-2-butenyl 4-diphosphate + 2 Oxidizedferredoxin  (cytosol)

16. isopentenyl-diphosphate:NAD(P)+ oxidoreductase, EC 1.17.1.2
   NADPH + H+ + 1-Hydroxy-2-methyl-2-butenyl 4-diphosphate → H2O + NADP + Isopentenyldiphosphate  (cytosol)

17. 1-hydroxy-2-methyl-2-(E)-butenyl 4-diphosphate reductase (dmpp), EC 1.17.1.2
   NADH + H+ + 1-Hydroxy-2-methyl-2-butenyl 4-diphosphate → H2O + NAD + DMAPP  (cytosol)